A KEGG organism pathway
Organism: Streptococcus viridans (Prokaryotes > Bacteria > Bacilli > Streptococcus)
The steps and any description are KEGG's general ones. This genome's genes are matched to them by orthology.

## Reactions
O-Phospho-4-hydroxy-L-threonine => 4-Hydroxy-L-threonine. O-Phospho-4-hydroxy-L-threonine + H2O <=> 4-Hydroxy-L-threonine + Orthophosphate (R05086, EC 4.2.3.1). Catalysed by threonine synthase: thrC (NCTC3166_00121).
Pyridoxal => Pyridoxal phosphate. ATP + Pyridoxal <=> ADP + Pyridoxal phosphate (R00174, EC 2.7.1.35). Catalysed by pyridoxine kinase: thiD2 (NCTC3166_00362).
Pyridoxine => Pyridoxine phosphate. ATP + Pyridoxine <=> ADP + Pyridoxine phosphate (R01909, EC 2.7.1.35). Catalysed by pyridoxine kinase: thiD2.
Pyridoxamine => Pyridoxamine phosphate. ATP + Pyridoxamine <=> ADP + Pyridoxamine phosphate (R02493, EC 2.7.1.35). Catalysed by pyridoxine kinase: thiD2.

Name of this pathway: Vitamin B6 metabolism - Streptococcus viridans
KEGG pathway svf00750
Class: Metabolism > Metabolism of cofactors and vitamins
